Pyrimidine metabolism in Pseudothermotoga lettingae TMO
Subsystem of EMBL GEMs Pseudothermotoga lettingae TMO, a genome-scale metabolic model of Pseudothermotoga lettingae TMO. It holds 6 reactions and 4 genes.
The model file names no subsystems; reactions are grouped by the subsystem or pathway that their identifiers have in BiGG, VMH, KEGG or MetaCyc, so a group may be only a fragment of its pathway.

- DCMP + H+ + H2O <-> DUMP + Ammonium in the cytosol. DCMP deaminase (EC 3.5.4.12), encoded by WP_012002798.1.
- DUMP + H+ + 5,10-Methylenetetrahydrofolate + NADPH -> DTMP + NADP+ + 5,6,7,8-Tetrahydrofolate in the cytosol. Thymidylate synthase (FAD dependent) (EC 2.1.1.148), encoded by WP_012003667.1.
- Cytosine + Alpha-D-Ribose 1-phosphate -> Cytidine + Phosphate in the cytosol. Pyrimidine-nucleoside phosphorylase (cytosine) (EC 2.4.2.2), encoded by WP_012003035.1.
- Cytidine + ITP -> CMP + H+ + IDP in the cytosol. ITP:cytidine 5'-phosphotransferase (EC 2.7.1.48), encoded by WP_012003428.1.
- H+ + IDP + Phosphoenolpyruvate -> ITP + Pyruvate in the cytosol. Pyruvate kinase(5) (EC 2.7.1.40), no gene assigned.
- ITP + Uridine -> H+ + IDP + UMP in the cytosol. Uridine kinase (ITP:Uridine) (EC 2.7.1.48), encoded by WP_012003428.1.